Pathway: Glycerophospholipid metabolism - Aggregatibacter actinomycetemcomitans D11S-1
KEGG pathway aat00564
Organism: Aggregatibacter actinomycetemcomitans D11S-1 (Prokaryotes > Bacteria > other Gammaproteobacteria > Aggregatibacter)
Genes are placed on KEGG's reference pathway by orthology. The organism may not use every step.
Class: Metabolism > Lipid metabolism

[Phosphatidylethanolamine (PE) biosynthesis, PA => PS => PE (module M00093, complete in this genome)]
Step 1: Phosphatidate => CDP-diacylglycerol. CTP + Phosphatidate <=> Diphosphate + CDP-diacylglycerol (R01799, EC 2.7.7.41). Catalysed by phosphatidate cytidylyltransferase: D11S_0246, D11S_0259.
Step 2: CDP-diacylglycerol => Phosphatidylserine. CDP-diacylglycerol + L-Serine <=> CMP + Phosphatidylserine (R01800, EC 2.7.8.8). Catalysed by CDP-diacylglycerol---serine O-phosphatidyltransferase: pssA (D11S_0352).
Step 3: Phosphatidylserine => Phosphatidylethanolamine. Phosphatidylserine <=> Phosphatidylethanolamine + CO2 (R02055, EC 4.1.1.65). Catalysed by phosphatidylserine decarboxylase: D11S_0011.

[Further reactions]
1,2-Diacyl-sn-glycerol => Phosphatidate. ATP + 1,2-Diacyl-sn-glycerol <=> ADP + Phosphatidate (R02240, EC 2.7.1.107). Catalysed by diacylglycerol kinase (ATP): D11S_0607.
sn-Glycero-3-phosphocholine => sn-Glycerol 3-phosphate + Choline. sn-Glycero-3-phosphocholine + H2O <=> Choline + sn-Glycerol 3-phosphate (R01030, EC 3.1.4.46). Catalysed by glycerophosphoryl diester phosphodiesterase: D11S_0394.
sn-Glycerol 3-phosphate <=> Glycerone phosphate. sn-Glycerol 3-phosphate + NAD+ <=> Glycerone phosphate + NADH + H+ (R00842, EC 1.1.1.94). Catalysed by glycerol-3-phosphate dehydrogenase (NAD(P)+): D11S_0306.
1-Acyl-sn-glycerol 3-phosphate => Phosphatidate. Phosphatidate + CoA <=> 1-Acyl-sn-glycerol 3-phosphate + Acyl-CoA (R02241, EC 2.3.1.51). Catalysed by 1-acyl-sn-glycerol-3-phosphate acyltransferase: D11S_1945.
sn-Glycerol 3-phosphate <=> Glycerone phosphate. sn-Glycerol 3-phosphate + NADP+ <=> Glycerone phosphate + NADPH + H+ (R00844, EC 1.1.1.94). Catalysed by glycerol-3-phosphate dehydrogenase (NAD(P)+): D11S_0306.
sn-Glycerol 3-phosphate <=> Glycerone phosphate. sn-Glycerol 3-phosphate + FAD <=> Glycerone phosphate + FADH2 (R00848, EC 1.1.5.3). Catalysed by glycerol-3-phosphate dehydrogenase: D11S_1264.
sn-Glycerol 3-phosphate => 1-Acyl-sn-glycerol 3-phosphate. sn-Glycerol 3-phosphate + Acyl-CoA <=> 1-Acyl-sn-glycerol 3-phosphate + CoA (R00851, EC 2.3.1.15). Catalysed by glycerol-3-phosphate O-acyltransferase: D11S_0386.
sn-Glycerol 3-phosphate => 1-Acyl-sn-glycerol 3-phosphate. Acyl phosphate + sn-Glycerol 3-phosphate <=> 1-Acyl-sn-glycerol 3-phosphate + Orthophosphate (R12241, EC 2.3.1.275). Catalysed by acyl phosphate:glycerol-3-phosphate acyltransferase: D11S_2010.
sn-Glycero-3-phosphoethanolamine => Ethanolamine + sn-Glycerol 3-phosphate. sn-Glycero-3-phosphoethanolamine + H2O <=> Ethanolamine + sn-Glycerol 3-phosphate (R01470, EC 3.1.4.46). Catalysed by glycerophosphoryl diester phosphodiesterase: D11S_0394.
2-Acyl-sn-glycero-3-phosphoethanolamine => Phosphatidylethanolamine. Acyl-[acyl-carrier protein] + 2-Acyl-sn-glycero-3-phosphoethanolamine <=> Acyl-carrier protein + Phosphatidylethanolamine (R04864, EC 2.3.1.40). Catalysed by acyl-[acyl-carrier-protein]-phospholipid O-acyltransferase / long-chain-fatty-acid--[acyl-carrier-protein] ligase: D11S_1320.
CDP-diacylglycerol => Phosphatidylglycerophosphate. CDP-diacylglycerol + sn-Glycerol 3-phosphate <=> CMP + Phosphatidylglycerophosphate (R01801, EC 2.7.8.5). Catalysed by CDP-diacylglycerol---glycerol-3-phosphate 3-phosphatidyltransferase: D11S_0916.
Phosphatidylglycerophosphate => Phosphatidylglycerol. Phosphatidylglycerophosphate + H2O <=> Phosphatidylglycerol + Orthophosphate (R02029, EC 3.1.3.27). Catalysed by phosphatidylglycerophosphatase A: D11S_0994; phosphatidylglycerophosphatase B: D11S_1692.
Phosphatidylglycerol => Cardiolipin. 2 Phosphatidylglycerol <=> Cardiolipin + Glycerol (R07390, EC 2.7.8.-). Catalysed by cardiolipin synthase A/B: cls (D11S_1292).

[Other genes on the map]
D11S_0360: hydrolase [K01048; EC 3.1.1.5]

[Modules complete in this genome]
Phosphatidylethanolamine (PE) biosynthesis, PA => PS => PE (M00093)
